CTP biosynthesis via salvage pathway in Weissella minor

Class: Pyrimidine metabolism. Proteins placed by automatic annotation (unreviewed entries).

Sub-pathway: CTP from cytidine
Step 1 of 3: uridine/cytidine kinase (EC 2.7.1.48). Genes: udk (IV67_GL000639, A0A0R2JIJ4)
  cytidine + ATP = CMP + ADP + H(+) [RHEA:24674]
  uridine + ATP = UMP + ADP + H(+) [RHEA:16825]
